A KEGG organism pathway
Organism: Pseudoduganella armeniaca (Prokaryotes > Bacteria > Betaproteobacteria > Pseudoduganella)
Derived from the reference map by orthology, which does not show that the pathway is active here.

[Reactions]
D-Glucuronolactone <=> D-Glucarate. D-Glucuronolactone + NAD+ + 2 H2O <=> D-Glucarate + NADH + H+ (R02957, EC 1.2.1.3). Catalysed by aldehyde dehydrogenase (NAD+): C9I28_07570, C9I28_24425.
D-Glucarate <=> 5-Dehydro-4-deoxy-D-glucarate. D-Glucarate <=> 5-Dehydro-4-deoxy-D-glucarate + H2O (R02752, EC 4.2.1.40). Catalysed by glucarate dehydratase: gudD (C9I28_14385), C9I28_09460.
5-Dehydro-4-deoxy-D-glucarate <=> 2,5-Dioxopentanoate. 5-Dehydro-4-deoxy-D-glucarate <=> 2,5-Dioxopentanoate + H2O + CO2 (R02279, EC 4.2.1.41). Catalysed by 5-dehydro-4-deoxyglucarate dehydratase: kdgD (C9I28_04725).
2,5-Dioxopentanoate <=> 2-Oxoglutarate. 2,5-Dioxopentanoate + NADP+ + H2O <=> 2-Oxoglutarate + NADPH + H+ (R00264, EC 1.2.1.26, 1.2.1.3). Catalysed by aldehyde dehydrogenase (NAD+): C9I28_07570, C9I28_24425; 2,5-dioxopentanoate dehydrogenase: C9I28_19475, C9I28_18920, C9I28_04720.
D-Glucarate <=> 2-Dehydro-3-deoxy-D-glucarate. D-Glucarate <=> 2-Dehydro-3-deoxy-D-glucarate + H2O (R08056, EC 4.2.1.40). Catalysed by glucarate dehydratase: gudD, C9I28_09460.
D-Galacturonate => D-Galactaro-1,5-lactone. D-Galacturonate + NAD+ <=> D-Galactaro-1,5-lactone + NADH + H+ (R10841, EC 1.1.1.203). Catalysed by uronate dehydrogenase: C9I28_24890.
L-Arabinonate <=> 2-Dehydro-3-deoxy-L-arabinonate. L-Arabinonate <=> 2-Dehydro-3-deoxy-L-arabinonate + H2O (R02522, EC 4.2.1.25). Catalysed by L-arabonate dehydrase: C9I28_18930.
D-Galactarate <=> 5-Dehydro-4-deoxy-D-glucarate. D-Galactarate <=> 5-Dehydro-4-deoxy-D-glucarate + H2O (R05608, EC 4.2.1.42). Catalysed by galactarate dehydratase: garD (C9I28_24885).

Name of this pathway: Ascorbate and aldarate metabolism - Pseudoduganella armeniaca
KEGG pathway masz00053
Class: Metabolism > Carbohydrate metabolism
